FAD biosynthesis in Nocardioides seonyuensis

Class: Cofactor biosynthesis. Proteins placed by automatic annotation (unreviewed entries).

Sub-pathway: FAD from FMN
Step 1 of 1: FAD synthase (EC 2.7.7.2); riboflavin kinase (EC 2.7.1.26). Genes: EXE58_00680 (A0A4P7IEN3)
  FMN + ATP + H(+) = FAD + diphosphate [RHEA:17237]
  riboflavin + ATP = FMN + ADP + H(+) [RHEA:14357]
